One subsystem of AGORA2 Blastococcus massiliensis AP3, a genome-scale metabolic model of Blastococcus massiliensis AP3, version 2.01: 13 reactions and 16 genes.

- 2 Acetyl-CoA <=> Acetoacetyl-CoA + CoA in the cytosol. Acetyl Coenzyme A C-Acetyltransferase (EC 2.3.1.9), encoded by (g.208017.CDS.1800 or g.208017.CDS.1447 or g.208017.CDS.2697 or g.208017.CDS.1003) or (g.208017.CDS.1003 or g.208017.CDS.2697 or g.208017.CDS.3104 or g.208017.CDS.1447 or g.208017.CDS.1800).
- chorismate + L-glutamine => anthranilate + L-glutamate + H+ + Pyruvate in the cytosol. anthranilate synthase (EC 4.1.3.27), encoded by g.208017.CDS.777 and g.208017.CDS.2256.
- anthranilate + 5-Phospho-alpha-D-ribose 1-diphosphate => Diphosphate + N-(5-Phospho-D-ribosyl)anthranilate in the cytosol. anthranilate phosphoribosyltransferase (EC 2.4.2.18), encoded by g.208017.CDS.11.
- N-(5-Phospho-D-ribosyl)anthranilate <=> 1-(2-Carboxyphenylamino)-1-deoxy-D-ribulose 5-phosphate in the cytosol. phosphoribosylanthranilate isomerase (EC 5.3.1.24), no gene assigned.
- 1-(2-Carboxyphenylamino)-1-deoxy-D-ribulose 5-phosphate + H+ => C-(3-Indolyl)-glycerol 3-phosphate + CO2 + H2O in the cytosol. indole-3-glycerol-phosphate synthase (EC 4.1.1.48), encoded by g.208017.CDS.737.
- C-(3-Indolyl)-glycerol 3-phosphate + L-serine => Glyceraldehyde 3-phosphate + H2O + L-tryptophan in the cytosol. tryptophan synthase (indoleglycerol phosphate) (EC 4.2.1.20), encoded by (g.208017.CDS.269 and g.208017.CDS.474) or g.208017.CDS.2627.
- H+ + L-tryptophan => CO2 + Tryptamine in the cytosol. L-Tryptophan Decarboxy-Lyase (EC 4.1.1.28), encoded by g.208017.CDS.698.
- O2 + L-tryptophan => N-formyl-L-kynurenine in the cytosol. L-Tryptophan:Oxygen 2, 3-Oxidoreductase (Decyclizing) (EC 1.13.11.11, 1.13.11.52), encoded by g.208017.CDS.3022 or g.208017.CDS.3022.
- N-formyl-L-kynurenine + H2O => L-kynurenine + Formate + H+ in the cytosol. N-Formyl-L-Kynurenine Amidohydrolase (EC 3.5.1.9), encoded by g.208017.CDS.102.
- C-(3-Indolyl)-glycerol 3-phosphate => Glyceraldehyde 3-phosphate + Indole in the cytosol. tryptophan synthase (indoleglycerol phosphate) (EC 4.1.2.8, 4.2.1.20), encoded by (g.208017.CDS.474 and g.208017.CDS.269) or g.208017.CDS.2627.
- Indole + L-serine => H2O + L-tryptophan in the cytosol. tryptophan synthase (indole) (EC 4.2.1.122, 4.2.1.20), encoded by (g.208017.CDS.474 and g.208017.CDS.269) or g.208017.CDS.2627.
- chorismate + Ammonium => anthranilate + H2O + H+ + Pyruvate in the cytosol. anthranilate synthase 2 (EC 4.1.3.27), encoded by g.208017.CDS.2256 and g.208017.CDS.777.
- H2O + 3-hydroxy-L-kynurenine => 3-hydroxyanthranilate + L-alanine in the cytosol. 3-Hydroxy-L-Kynurenine Hydrolase (EC 3.7.1.3), encoded by g.208017.CDS.783.

Genes: g.208017.CDS.1800, g.208017.CDS.1447, g.208017.CDS.2697, g.208017.CDS.1003, g.208017.CDS.3104, g.208017.CDS.11, g.208017.CDS.777, g.208017.CDS.2256, g.208017.CDS.102, g.208017.CDS.783, g.208017.CDS.737, g.208017.CDS.698, g.208017.CDS.3022, g.208017.CDS.269, g.208017.CDS.474, g.208017.CDS.2627

Subsystem: Tryptophan metabolism